Organism: Micromonospora krabiensis. Proteins placed by automatic annotation (unreviewed entries).

Sub-pathway: phenylpyruvate from prephenate
Step 1 of 1: prephenate dehydratase (EC 4.2.1.51). Genes: pheA (GA0070620_4527, A0A1C3N8R6)
  prephenate + H(+) = 3-phenylpyruvate + CO2 + H2O [RHEA:21648]

Pathway: L-phenylalanine biosynthesis (amino-acid biosynthesis) in Micromonospora krabiensis.
